Biosynthesis of various plant secondary metabolites - Pseudomonas lalucatii
KEGG pathway plau00999
Organism: Pseudomonas lalucatii (Prokaryotes > Bacteria > other Gammaproteobacteria > Pseudomonas)
Derived from the reference map by orthology, which does not show that the pathway is active here.
Only part of this genome's gene assignments is listed here.
Class: Metabolism > Biosynthesis of other secondary metabolites

## Reactions
* L-Methionine => S-Adenosyl-L-methionine. Orthophosphate + Diphosphate + S-Adenosyl-L-methionine <=> ATP + L-Methionine + H2O (R00177, EC 2.5.1.6). Catalysed by S-adenosylmethionine synthetase: I0D68_11075.
* 3-Dehydroshikimate => 3,5-Dehydroshikimate. 3-Dehydroshikimate + NADP+ <=> 3,5-Dehydroshikimate + NADPH + H+ (R12885, EC 1.1.1.25). Catalysed by shikimate dehydrogenase: aroE (I0D68_09655).
